Hopanoid biosynthesis in Heyndrickxia sporothermodurans

Class: Secondary metabolite biosynthesis. Proteins placed by automatic annotation (unreviewed entries).

Other members. Genes: B4102_1319 (A0A150L7D7), B4102_1318 (A0A150L8D0)
